Ectoine biosynthesis in Marinobacter confluentis

Class: Amine and polyamine biosynthesis. Proteins placed by automatic annotation (unreviewed entries).

Sub-pathway: L-ectoine from L-aspartate 4-semialdehyde
Step 2 of 3: diaminobutyrate acetyltransferase (EC 2.3.1.178). Genes: ectA (E5Q11_12120, A0A4Z1CGI9)
  L-2,4-diaminobutanoate + acetyl-CoA = (2S)-4-acetamido-2-aminobutanoate + CoA + H(+) [RHEA:16901]
Step 3 of 3: ectoine synthase (EC 4.2.1.108). Genes: ectC (E5Q11_12375, A0A4Z1BIN5)
  (2S)-4-acetamido-2-aminobutanoate = L-ectoine + H2O [RHEA:17281]
